Pathway: Novobiocin biosynthesis - Dickeya ananatis
KEGG pathway dad00401
Organism: Dickeya ananatis (Prokaryotes > Bacteria > Enterobacteria > Dickeya)
Projected from a reference pathway through KEGG orthologs, so not all of it need apply to this organism.
Only part of this genome's gene assignments is listed here.
Class: Metabolism > Biosynthesis of other secondary metabolites

Reactions
L-Tyrosine <=> 3-(4-Hydroxyphenyl)pyruvate. L-Tyrosine + 2-Oxoglutarate <=> 3-(4-Hydroxyphenyl)pyruvate + L-Glutamate (R00734, EC 2.6.1.1, 2.6.1.57, 2.6.1.9). Catalysed by aspartate aminotransferase: V6C41_20815; histidinol-phosphate aminotransferase: V6C41_03560, hisC (V6C41_17575); aromatic-amino-acid transaminase: V6C41_04225.
